Regulon: GSVIVG01024562001 targets
Species: Vitis vinifera
Database: PlantRegMap
Method: promoter scan with the factor's binding motif, no further support

Genes with the motif in their promoter (517):
GSVIVG01035622001, GSVIVG01001636001, GSVIVG01034315001, GSVIVG01028940001, GSVIVG01003690001, GSVIVG01015580001, GSVIVG01031908001, GSVIVG01022246001, GSVIVG01002863001, GSVIVG01011060001, GSVIVG01020448001, GSVIVG01017138001, GSVIVG01013544001, GSVIVG01026016001, GSVIVG01009643001, GSVIVG01026580001, GSVIVG01001118001, GSVIVG01011861001, GSVIVG01027973001, GSVIVG01004947001, GSVIVG01036581001, GSVIVG01006745001, GSVIVG01008835001, GSVIVG01019725001, GSVIVG01008772001,
GSVIVG01018927001, GSVIVG01017261001, GSVIVG01009798001, GSVIVG01013582001, GSVIVG01035812001, GSVIVG01003765001, GSVIVG01032651001, GSVIVG01019746001, GSVIVG01013461001, GSVIVG01015373001, GSVIVG01009437001, GSVIVG01016007001, GSVIVG01018593001, GSVIVG01022963001, GSVIVG01018555001, GSVIVG01034281001, GSVIVG01032073001, GSVIVG01007885001, GSVIVG01020929001, GSVIVG01003177001, GSVIVG01016929001, GSVIVG01031635001, GSVIVG01033710001, GSVIVG01003431001, GSVIVG01001975001,
GSVIVG01019626001, GSVIVG01020069001, GSVIVG01019205001, GSVIVG01034306001, GSVIVG01022141001, GSVIVG01038618001, GSVIVG01013598001, GSVIVG01009186001, GSVIVG01018629001, GSVIVG01004133001, GSVIVG01003677001, GSVIVG01005373001, GSVIVG01031356001, GSVIVG01008132001, GSVIVG01020984001, GSVIVG01013693001, GSVIVG01007784001, GSVIVG01003670001, GSVIVG01001154001, GSVIVG01010033001, GSVIVG01006265001, GSVIVG01017231001, GSVIVG01018070001, GSVIVG01025171001, GSVIVG01009444001,
GSVIVG01021618001, GSVIVG01015090001, GSVIVG01018591001, GSVIVG01009354001, GSVIVG01031286001, GSVIVG01020968001, GSVIVG01018588001, GSVIVG01003492001, GSVIVG01001155001, GSVIVG01024559001, GSVIVG01033566001, GSVIVG01004722001, GSVIVG01009846001, GSVIVG01029237001, GSVIVG01012417001, GSVIVG01030616001, GSVIVG01032877001, GSVIVG01028049001, GSVIVG01022186001, GSVIVG01033069001, GSVIVG01027293001, GSVIVG01026456001, GSVIVG01017497001, GSVIVG01033472001, GSVIVG01014069001,
GSVIVG01007712001, GSVIVG01001497001, GSVIVG01012624001, GSVIVG01024226001, GSVIVG01008134001, GSVIVG01001815001, GSVIVG01031052001, GSVIVG01016901001, GSVIVG01007444001, GSVIVG01036354001, GSVIVG01002796001, GSVIVG01011871001, GSVIVG01036872001, GSVIVG01031684001, GSVIVG01016782001, GSVIVG01037668001, GSVIVG01034489001, GSVIVG01038642001, GSVIVG01013339001, GSVIVG01032655001, GSVIVG01032746001, GSVIVG01019436001, GSVIVG01014353001, GSVIVG01008890001, GSVIVG01021714001,
GSVIVG01004024001, GSVIVG01032861001, GSVIVG01029229001, GSVIVG01007063001, GSVIVG01012433001, GSVIVG01037339001, GSVIVG01034341001, GSVIVG01028179001, GSVIVG01013751001, GSVIVG01023283001, GSVIVG01024964001, GSVIVG01015162001, GSVIVG01024902001, GSVIVG01008040001, GSVIVG01033147001, GSVIVG01024705001, GSVIVG01022076001, GSVIVG01003189001, GSVIVG01035940001, GSVIVG01019361001, GSVIVG01031264001, GSVIVG01007390001, GSVIVG01000906001, GSVIVG01003421001, GSVIVG01021290001,
GSVIVG01000515001, GSVIVG01038397001, GSVIVG01028429001, GSVIVG01027753001, GSVIVG01016491001, GSVIVG01036249001, GSVIVG01024719001, GSVIVG01011274001, GSVIVG01008076001, GSVIVG01001121001, GSVIVG01024104001, GSVIVG01013201001, GSVIVG01014394001, GSVIVG01030680001, GSVIVG01033030001, GSVIVG01011911001, GSVIVG01018086001, GSVIVG01019025001, GSVIVG01017647001, GSVIVG01014442001, GSVIVG01001346001, GSVIVG01030230001, GSVIVG01021260001, GSVIVG01015094001, GSVIVG01018425001,
GSVIVG01037359001, GSVIVG01017108001, GSVIVG01023936001, GSVIVG01011359001, GSVIVG01035420001, GSVIVG01025678001, GSVIVG01008683001, GSVIVG01025096001, GSVIVG01016780001, GSVIVG01000819001, GSVIVG01026885001, GSVIVG01009464001, GSVIVG01022829001, GSVIVG01011072001, GSVIVG01022344001, GSVIVG01031578001, GSVIVG01017062001, GSVIVG01034971001, GSVIVG01009864001, GSVIVG01025505001, GSVIVG01034719001, GSVIVG01024176001, GSVIVG01009644001, GSVIVG01014074001, GSVIVG01028029001,
GSVIVG01020015001, GSVIVG01017423001, GSVIVG01000176001, GSVIVG01030558001, GSVIVG01023569001, GSVIVG01007552001, GSVIVG01001248001, GSVIVG01018052001, GSVIVG01009294001, GSVIVG01032437001, GSVIVG01017081001, GSVIVG01031398001, GSVIVG01010110001, GSVIVG01018021001, GSVIVG01038721001, GSVIVG01018752001, GSVIVG01009490001, GSVIVG01007889001, GSVIVG01007988001, GSVIVG01009150001, GSVIVG01001340001, GSVIVG01033512001, GSVIVG01016210001, GSVIVG01025722001, GSVIVG01022159001,
GSVIVG01002647001, GSVIVG01004860001, GSVIVG01000568001, GSVIVG01034011001, GSVIVG01031544001, GSVIVG01016276001, GSVIVG01028186001, GSVIVG01035995001, GSVIVG01031276001, GSVIVG01025515001, GSVIVG01019508001, GSVIVG01009267001, GSVIVG01033372001, GSVIVG01035502001, GSVIVG01008257001, GSVIVG01027580001, GSVIVG01001784001, GSVIVG01008456001, GSVIVG01022201001, GSVIVG01024828001, GSVIVG01003472001, GSVIVG01019927001, GSVIVG01023798001, GSVIVG01034091001, GSVIVG01014795001,
GSVIVG01023162001, GSVIVG01038718001, GSVIVG01027443001, GSVIVG01035479001, GSVIVG01016138001, GSVIVG01025737001, GSVIVG01009065001, GSVIVG01014798001, GSVIVG01031844001, GSVIVG01002020001, GSVIVG01013164001, GSVIVG01014088001, GSVIVG01011903001, GSVIVG01036124001, GSVIVG01011435001, GSVIVG01032817001, GSVIVG01003188001, GSVIVG01025210001, GSVIVG01019821001, GSVIVG01020207001, GSVIVG01020686001, GSVIVG01010300001, GSVIVG01008161001, GSVIVG01011845001, GSVIVG01032436001,
GSVIVG01019201001, GSVIVG01010346001, GSVIVG01011177001, GSVIVG01032816001, GSVIVG01036634001, GSVIVG01037229001, GSVIVG01028085001, GSVIVG01000062001, GSVIVG01002635001, GSVIVG01006954001, GSVIVG01010303001, GSVIVG01034141001, GSVIVG01004401001, GSVIVG01010114001, GSVIVG01008869001, GSVIVG01006690001, GSVIVG01007951001, GSVIVG01003674001, GSVIVG01003580001, GSVIVG01031714001, GSVIVG01032692001, GSVIVG01009074001, GSVIVG01032860001, GSVIVG01009561001, GSVIVG01031802001,
GSVIVG01019362001, GSVIVG01033696001, GSVIVG01013353001, GSVIVG01016819001, GSVIVG01022366001, GSVIVG01012403001, GSVIVG01033328001, GSVIVG01002500001, GSVIVG01027448001, GSVIVG01010115001, GSVIVG01006329001, GSVIVG01007759001, GSVIVG01010096001, GSVIVG01003181001, GSVIVG01032926001, GSVIVG01007275001, GSVIVG01009307001, GSVIVG01028838001, GSVIVG01031863001, GSVIVG01024874001, GSVIVG01004310001, GSVIVG01009673001, GSVIVG01017816001, GSVIVG01026258001, GSVIVG01016599001,
GSVIVG01017066001, GSVIVG01016733001, GSVIVG01022183001, GSVIVG01012883001, GSVIVG01014458001, GSVIVG01009486001, GSVIVG01034411001, GSVIVG01001657001, GSVIVG01005344001, GSVIVG01017082001, GSVIVG01027840001, GSVIVG01029638001, GSVIVG01021470001, GSVIVG01016806001, GSVIVG01005131001, GSVIVG01024206001, GSVIVG01027172001, GSVIVG01010968001, GSVIVG01010064001, GSVIVG01016467001, GSVIVG01017023001, GSVIVG01030140001, GSVIVG01006132001, GSVIVG01015322001, GSVIVG01017409001,
GSVIVG01013161001, GSVIVG01011463001, GSVIVG01013207001, GSVIVG01015272001, GSVIVG01029474001, GSVIVG01017042001, GSVIVG01023897001, GSVIVG01016568001, GSVIVG01035854001, GSVIVG01021662001, GSVIVG01009904001, GSVIVG01028745001, GSVIVG01019565001, GSVIVG01031601001, GSVIVG01027008001, GSVIVG01000233001, GSVIVG01027718001, GSVIVG01030371001, GSVIVG01013913001, GSVIVG01030605001, GSVIVG01022938001, GSVIVG01021705001, GSVIVG01021837001, GSVIVG01008538001, GSVIVG01013340001,
GSVIVG01022859001, GSVIVG01024573001, GSVIVG01016304001, GSVIVG01011173001, GSVIVG01029641001, GSVIVG01027603001, GSVIVG01029816001, GSVIVG01019576001, GSVIVG01014558001, GSVIVG01035693001, GSVIVG01020462001, GSVIVG01034142001, GSVIVG01009358001, GSVIVG01024574001, GSVIVG01033857001, GSVIVG01037413001, GSVIVG01010561001, GSVIVG01000790001, GSVIVG01033699001, GSVIVG01013214001, GSVIVG01029860001, GSVIVG01022640001, GSVIVG01033017001, GSVIVG01009909001, GSVIVG01029798001,
GSVIVG01012711001, GSVIVG01024690001, GSVIVG01000777001, GSVIVG01015779001, GSVIVG01037634001, GSVIVG01003938001, GSVIVG01000884001, GSVIVG01008720001, GSVIVG01001270001, GSVIVG01018584001, GSVIVG01019483001, GSVIVG01006656001, GSVIVG01031535001, GSVIVG01020713001, GSVIVG01017020001, GSVIVG01014650001, GSVIVG01005576001, GSVIVG01007601001, GSVIVG01015920001, GSVIVG01030189001, GSVIVG01038522001, GSVIVG01010556001, GSVIVG01003136001, GSVIVG01022941001, GSVIVG01005128001,
GSVIVG01027931001, GSVIVG01022107001, GSVIVG01020228001, GSVIVG01013805001, GSVIVG01029109001, GSVIVG01019878001, GSVIVG01012890001, GSVIVG01004931001, GSVIVG01030918001, GSVIVG01034361001, GSVIVG01015361001, GSVIVG01008963001, GSVIVG01009283001, GSVIVG01033623001, GSVIVG01014474001, GSVIVG01012243001, GSVIVG01024094001, GSVIVG01013218001, GSVIVG01022680001, GSVIVG01025557001, GSVIVG01026077001, GSVIVG01035711001, GSVIVG01023222001, GSVIVG01016476001, GSVIVG01010327001,
GSVIVG01026950001, GSVIVG01021906001, GSVIVG01017148001, GSVIVG01017869001, GSVIVG01006894001, GSVIVG01011781001, GSVIVG01010487001, GSVIVG01019261001, GSVIVG01033381001, GSVIVG01021205001, GSVIVG01007791001, GSVIVG01012985001, GSVIVG01000521001, GSVIVG01034081001, GSVIVG01004070001, GSVIVG01009881001, GSVIVG01030564001, GSVIVG01022582001, GSVIVG01004308001, GSVIVG01026884001, GSVIVG01016791001, GSVIVG01037021001, GSVIVG01003208001, GSVIVG01008604001, GSVIVG01004473001,
GSVIVG01023196001, GSVIVG01030280001, GSVIVG01007649001, GSVIVG01024767001, GSVIVG01030453001, GSVIVG01011045001, GSVIVG01008537001, GSVIVG01015493001, GSVIVG01024648001, GSVIVG01015484001, GSVIVG01034129001, GSVIVG01020560001, GSVIVG01024187001, GSVIVG01025514001, GSVIVG01036627001, GSVIVG01018900001, GSVIVG01031593001, GSVIVG01012174001, GSVIVG01002536001, GSVIVG01009558001, GSVIVG01021532001, GSVIVG01010488001, GSVIVG01012888001, GSVIVG01032656001, GSVIVG01033522001,
GSVIVG01030734001, GSVIVG01011737001, GSVIVG01033068001, GSVIVG01009319001, GSVIVG01017822001, GSVIVG01031715001, GSVIVG01030034001, GSVIVG01009424001, GSVIVG01018692001, GSVIVG01019774001, GSVIVG01036767001, GSVIVG01033471001, GSVIVG01004319001, GSVIVG01009889001, GSVIVG01027513001, GSVIVG01019009001, GSVIVG01021232001
